Protoheme biosynthesis in Isoptericola variabilis 225

Class: Porphyrin-containing compound metabolism. Proteins placed by automatic annotation (unreviewed entries).

Member: coproporphyrin ferrochelatase (EC 4.99.1.9). Genes: cpfC (Isova_2453, F6FS67)
  Fe-coproporphyrin III + 2 H(+) = coproporphyrin III + Fe(2+) [RHEA:49572]
